Organism: Schistosoma mansoni. Proteins placed by automatic annotation (unreviewed entries).

Sub-pathway: creatine from L-arginine and glycine
Step 1 of 2: glycine amidinotransferase (EC 2.1.4.1). Genes: A0A3Q0KNU0
  L-arginine + glycine = guanidinoacetate + L-ornithine [RHEA:13201]

Pathway: creatine biosynthesis (amine and polyamine biosynthesis) in Schistosoma mansoni.
